Lipoprotein biosynthesis (N-acyl transfer) in Deinococcus budaensis

Class: Protein modification. Proteins placed by automatic annotation (unreviewed entries).

Member: apolipoprotein N-acyltransferase (EC 2.3.1.269). Genes: lnt (HNQ09_000347, A0A7W8GC86), lnt (HNQ09_001723, A0A7W8GEV9), lnt (HNQ09_001792, A0A7W8GEX3)
  N-terminal S-1,2-diacyl-sn-glyceryl-L-cysteinyl-[lipoprotein] + a glycerophospholipid = N-acyl-S-1,2-diacyl-sn-glyceryl-L-cysteinyl-[lipoprotein] + a 2-acyl-sn-glycero-3-phospholipid + H(+) [RHEA:48228]
